N(7)-methylguanine-tRNA biosynthesis in Aerococcus agrisoli

Class: tRNA modification. Proteins placed by automatic annotation (unreviewed entries).

Member: tRNA (guanine(46)-N(7))-methyltransferase (EC 2.1.1.33). Genes: trmB (EF384_05425, A0A3N4GPI8)
  guanosine(46) in tRNA + S-adenosyl-L-methionine = N(7)-methylguanosine(46) in tRNA + S-adenosyl-L-homocysteine [RHEA:42708]
